Cell wall organisation > cutin and suberin > export > cuticular lipid transfer accessory factor (LTPG)
Durio zibethinus, MapMan bin assignment (PLAZA 5.0)

Identifier: 21.9.4.4
Parent bin: Cell wall organisation > cutin and suberin > export

Genes assigned to this bin (2):
- Duzib248G1513
- Duzib251G0118
